Organism: Homo sapiens
Modification: phosphorylation
Evidence: text mining, prediction, high-throughput screens or automatic expansion of pathway diagrams; not curated as such by hand; the effect may be indirect

Proteins and sites reported downstream:
- MAP2K3: Thr222 [NCI-PID; PMID 17396146, 9786855]
- MAP2K6: Thr211 [NCI-PID; PMID 17396146, 9786855]
- MAPT: Thr123 [REACH, Sparser; PMID 29730992]; Thr744 [REACH, Sparser; PMID 29730992]
- SEPTIN7: Thr426 [REACH, Sparser; PMID 28065648]

Upstream protein: TAOK2
Protein name: Serine/threonine-protein kinase TAO2